# Coenzyme metabolism > phylloquinone biosynthesis > 1,4-dihydroxy-2-naphthoyl-CoA synthase (MenB/DHNS)

Organism: Pisum sativum
Source: MapMan bin assignment (PLAZA 5.0)

Genes assigned to this bin (1):
- Psat4g124520

Identifier: 7.14.5
Parent bin: Coenzyme metabolism > phylloquinone biosynthesis
